Valine, leucine and isoleucine biosynthesis in Ligaoa zhengdingensis
Subsystem of 2763658.3 (emmamglass/ProbioticsAndWomensHealth), a genome-scale metabolic model of Ligaoa zhengdingensis. It holds 10 reactions and 9 genes.
The model file names no subsystems; reactions are grouped by the subsystem or pathway that their identifiers have in BiGG, VMH, KEGG or MetaCyc, so a group may be only a fragment of its pathway.
The model names genes by KEGG entries, such as cth:Cthe_2209. These are probably homologs, not this organism's own genes.

1. (2R,3S)-3-isopropylmalate:NAD+ oxidoreductase, EC 1.1.1.85
   3-Isopropylmalate + NAD <=> 2-isopropyl-3-oxosuccinate + NADH + H+  (cytosol)
   Genes: cth:Cthe_2209

2. (S)-2-acetolactate pyruvate-lyase (carboxylating), EC 2.2.1.6, 4.1.3.18
   2 Pyruvate + H+ => CO2 + (2S)-2-hydroxy-2-methyl-3-oxobutanoate  (cytosol)
   Genes: cth:Cthe_2517 or eha:Ethha_0181 or sna:Snas_4355

3. Isopropylmalate Isomerase, EC 4.2.1.33
   3-Isopropylmalate <=> 2-Isopropylmaleate + H2O  (cytosol)
   Genes: cia:BEN51_01505 or capr:EQM14_10625

4. Isopropylmalate Isomerase, EC 4.2.1.33
   2-Isopropylmalate <=> H2O + 2-Isopropylmaleate  (cytosol)
   Genes: cia:BEN51_01505 or capr:EQM14_10625

5. (R)-2-Methylmalate Hydro-Lyase, EC 4.2.1.35
   D-Citramalate <=> H2O + Citraconate  (cytosol)
   Genes: cia:BEN51_01505 or capr:EQM14_10625

6. 2-methylmaleate hydratase
   Citraconate + H2O <=> D-erythro-3-Methylmalate  (cytosol)
   Genes: cia:BEN51_01505 or capr:EQM14_10625

7. (2R,3S)-3-methylmalate:NAD+ oxidoreductase, EC 1.1.1.85
   D-erythro-3-Methylmalate + NAD => NADH + CO2 + 2-Oxobutyrate  (cytosol)
   Genes: cth:Cthe_2209

8. Acetolactate Synthase, EC 2.2.1.6
   Pyruvate + H+ + 2-Oxobutyrate <=> CO2 + 2-Aceto-2-hydroxybutanoate  (cytosol)
   Genes: cth:Cthe_2517 or eha:Ethha_0181 or sna:Snas_4355

9. Valine--Pyruvate Aminotransferase, EC 2.6.1.66
   Pyruvate + L-Valine <=> L-Alanine + 3-Methyl-2-oxobutanoate  (cytosol)
   Genes: lrn:CMV25_06685

10. 2-Isopropylmalate Synthase, EC 2.3.3.13, 4.1.3.12
   H2O + Acetyl-CoA + 3-Methyl-2-oxobutanoate => 2-Isopropylmalate + CoA + H+  (cytosol)
   Genes: ccel:CCDG5_1116 or esr:ES1_19950